Protein translocation > mitochondrion > inner mitochondrion membrane TIM translocation system > phosphatase component Tim50
Spirodela polyrhiza, MapMan bin assignment (PLAZA 5.0)

Identifier: 23.2.3.7
Parent bin: Protein translocation > mitochondrion > inner mitochondrion membrane TIM translocation system

Genes assigned to this bin (1):
- Spipo2G0079200
